Nucleotide salvage pathway in Bifidobacterium bifidum 156B
Subsystem of AGORA2 Bifidobacterium bifidum 156B, a genome-scale metabolic model of Bifidobacterium bifidum 156B, version 2.01. It holds 4 reactions and 3 genes.

1. Adenine Phosphoribosyltransferase (ADPT), EC 2.4.2.7, 2.4.2.8
   Adenine + 5-Phospho-alpha-D-ribose 1-diphosphate → AMP + Diphosphate  (cytosol)
   Genes: Bifidobacterium_bifidum_156B__.RAST.CDS.1614
   Rhea 16612; KEGG R00190; MetaNetX MNXR95482

2. Guanine Phosphoribosyltransferase (GUAPRT), EC 2.4.2.22, 2.4.2.7, 2.4.2.8
   Guanine + 5-Phospho-alpha-D-ribose 1-diphosphate → GMP + Diphosphate  (cytosol)
   Genes: Bifidobacterium_bifidum_156B__.RAST.CDS.90
   Rhea 25427; KEGG R01229; MetaNetX MNXR100409

3. Hypoxanthine Phosphoribosyltransferase (Hypoxanthine) (HXPRT), EC 2.4.2.8
   Hypoxanthine + 5-Phospho-alpha-D-ribose 1-diphosphate → IMP + Diphosphate  (cytosol)
   Genes: Bifidobacterium_bifidum_156B__.RAST.CDS.90
   Rhea 17976; KEGG R01132; MetaNetX MNXR100752

4. uracil phosphoribosyltransferase (UPPRT), EC 2.4.2.9
   5-Phospho-alpha-D-ribose 1-diphosphate + uracil → Diphosphate + UMP  (cytosol)
   Genes: unknown gene and Bifidobacterium_bifidum_156B__.RAST.CDS.693
   KEGG R00966; MetaNetX MNXR105142